Organism: Selaginella moellendorffii

Inferred computationally, by protein orthology, from the curated rice pathway; names of forms and residue numbers follow that pathway's proteins.

Steps:

(1) stachyose synthase
Inputs: galactinol + raffinose
Outputs: myo-inositol + stachyose
Location: cytosol
Catalysed by: Homologues of stachyose synthetase (LOC_Os07g10840), hydrolase activity, hydrolyzing O-glycosyl compounds (EC 3.2.1)
Where:
  galactinol = alpha-D-galactosyl-(1->3)-1D-myo-inositol
  Homologues of stachyose synthetase (LOC_Os07g10840) = any of LOC9662473, SELMODRAFT_266822

Genes (2): LOC9662473, SELMODRAFT_266822

These steps make up the pathway: Stachyose biosynthesis
Plant Reactome R-SMO-1119417; GO: stachyose biosynthetic process (GO:0033532)

Parent pathway: Carbohydrate metabolism